Organism: Indioceanicola profundi SCSIO 08040, genome GCF_003568845.1 (Alphaproteobacteria); 12 of 27 orthologous groups of one pathway present.

- FimT, Type IV pilus assembly protein FimT or FimU (COG4970): DOL89_RS20095 (WP_119681126.1, 139 aa), DOL89_RS22365 (WP_119681580.1, 150 aa)
- GspC, Type II secretion system/type IV pili GspC/PulC/PilP protein, contains PDZ domain (COG3031): DOL89_RS22830 (WP_162937831.1, 299 aa)
- GspD, Type II/type III secretion systems/type IV pilus secretin GspD/PulD/PilQ/YscC/InvG/EscC/HrcC,GspD/ SctC family (COG1450): DOL89_RS20040 (WP_119681118.1, 464 aa), DOL89_RS20490 (WP_162937734.1, 739 aa), DOL89_RS22390 (WP_119681584.1, 767 aa), DOL89_RS22835 (WP_119681661.1, 673 aa)
- GspE, Type II secretion system/type IV pilus assembly ATPase GspE/PulE/PilB (COG2804): DOL89_RS20055 (WP_119681120.1, 562 aa), DOL89_RS20480 (WP_119681187.1, 559 aa), DOL89_RS22380 (WP_225890061.1, 572 aa), DOL89_RS22840 (WP_119681662.1, 499 aa)
- GspF, Type II secretion system/type IV pilus membrane platform protein GspF/PulF/PilC (COG1459): DOL89_RS20475 (WP_119681186.1, 397 aa), DOL89_RS22375 (WP_119681582.1, 405 aa), DOL89_RS22845 (WP_205574736.1, 412 aa), DOL89_RS25095 (WP_162937719.1, 397 aa)
- GspM, Type II secretion system/type IV pilus alignment protein GspM/PulM/PilN (COG3166): DOL89_RS20080 (WP_119681123.1, 354 aa), DOL89_RS20420 (WP_119681176.1, 349 aa), DOL89_RS22405 (WP_119681587.1, 358 aa)
- GspN, Type II secretion system protein GspN/PulN (COG6001): DOL89_RS22890 (WP_119681671.1, 232 aa)
- GspO, Type II secretion system/type IV prepilin peptidase GspO/PulO/PilD (COG1989): DOL89_RS20050 (WP_119681119.1, 212 aa), DOL89_RS20485 (WP_162937733.1, 250 aa), DOL89_RS22385 (WP_119681583.1, 249 aa), DOL89_RS22900 (WP_119681673.1, 222 aa)
- GspO, Type II secretion system/type IV prepilin peptidase GspO/PulO/PilD (COG2165): DOL89_RS20100 (WP_119681382.1, 144 aa), DOL89_RS20430 (WP_119681178.1, 129 aa), DOL89_RS20440 (WP_225890000.1, 151 aa), DOL89_RS22370 (WP_119681581.1, 149 aa), DOL89_RS22850 (WP_119681664.1, 151 aa), DOL89_RS22855 (WP_162937832.1, 170 aa)
- PulJ, Type II secretion system protein PulJ/XcpW (COG4795): DOL89_RS22865 (WP_119681666.1, 215 aa)
- PilF, Type IV pilus assembly pilotin PilF, contains TPR repeats (COG3063): DOL89_RS00780 (WP_119677438.1, 604 aa), DOL89_RS16800 (WP_119680550.1, 445 aa)
- PilV, Type IV pilus minor pilin/pseudopilin PilV (COG4967): DOL89_RS22860 (WP_119681665.1, 119 aa)
Not found in this genome: EpsS (COG6003), GspL (COG4972), GspS (COG6002), ComE (COG4796), PilO (COG3167), FimV (COG3170), PilA (COG4969), PilE (COG4968), PilJ (COG6004), PilT (COG2805), PilW (COG4966), PilX (COG4726), PilY1 (COG3419), PilX2 (COG6006), PilY2 (COG6005)

Pathway or system: Type II secretion/Type IV pili.
